Organism: Brenneria goodwinii FRB141, genome GCF_002291445.1 (Gammaproteobacteria); 6 of 6 orthologous groups of one pathway present.

- RnfA, Na+-translocating ferredoxin:NAD+ oxidoreductase RNF, RnfA subunit (COG4657; EC 7.2.1.2): AWC36_RS07550 (WP_095834072.1, 192 aa), AWC36_RS07895 (WP_048638908.1, 193 aa)
- RnfB, Na+-translocating ferredoxin:NAD+ oxidoreductase RNF, RnfB subunit (COG2878; EC 7.2.1.2): AWC36_RS07545 (WP_095834071.1, 180 aa), AWC36_RS07900 (WP_048638909.1, 192 aa)
- RnfC, Na+-translocating ferredoxin:NAD+ oxidoreductase  RNF, RnfC subunit (COG4656; EC 7.2.1.2): AWC36_RS07540 (WP_095834070.1, 482 aa), AWC36_RS07905 (WP_095834107.1, 744 aa)
- RnfD, Na+-translocating ferredoxin:NAD+ oxidoreductase  RNF, RnfD subunit (COG4658; EC 7.2.1.2): AWC36_RS07535 (WP_095834069.1, 323 aa), AWC36_RS07910 (WP_095834108.1, 351 aa)
- RnfE, Na+-translocating ferredoxin:NAD+ oxidoreductase  RNF, RnfE subunit (COG4660; EC 7.2.1.2): AWC36_RS07525 (WP_048638840.1, 246 aa), AWC36_RS07920 (WP_048638912.1, 233 aa)
- RnfG, Na+-translocating ferredoxin:NAD+ oxidoreductase RNF, RnfG subunit (COG4659; EC 7.2.1.2): AWC36_RS07530 (WP_095834068.1, 216 aa), AWC36_RS07915 (WP_048638911.1, 209 aa)

Pathway or system: Na+-translocating Fd:NADH oxidoreductase.
